Sec pathway in Candidatus Planktophila lacus

Genome GCF_002287925.1 (Actinomycetota); 7 of 9 orthologous groups present.

- SecA, Preprotein translocase subunit SecA (COG0653): A1s21148_RS05370 (WP_095671409.1, 890 aa)
- SecE, Preprotein translocase subunit SecE (COG0690): A1s21148_RS06180 (WP_095671550.1, 74 aa)
- SecG, Protein translocase subunit SecG (COG1314): A1s21148_RS03245 (WP_095671045.1, 76 aa)
- SecY, Preprotein translocase subunit SecY (COG0201): A1s21148_RS06005 (WP_095671520.1, 431 aa)
- Srp, Signal recognition particle GTPase Srp/Ffh (COG0541): A1s21148_RS04400 (WP_095671242.1, 479 aa)
- FtsY, Signal recognition particle GTPase FtsY (COG0552): A1s21148_RS04420 (WP_095671246.1, 279 aa)
- YidC, Membrane protein insertase Oxa1/YidC/SpoIIIJ (COG0706): A1s21148_RS07435 (WP_095671767.1, 315 aa)
Not found in this genome: SecB (COG1952), Oxa1 (COG1422)
